Organism: Homo sapiens
Evidence: text mining, prediction, high-throughput screens or automatic expansion of pathway diagrams; not curated as such by hand

Text-mined or predicted regulation:
1. EBF1 (Transcription factor COE1) induces transcription of [this gene product] [ExTRI; PMID 20965576]
2. NFKB1 complex induces transcription of [this gene product] [ExTRI; PMID 19081134]
3. NFKB1+NFKB2 complex induces transcription of [this gene product] [ExTRI; PMID 19081134]
4. NFKB1+REL complex induces transcription of [this gene product] [ExTRI; PMID 19081134]
5. NFKB1+RELA complex induces transcription of [this gene product] [ExTRI; PMID 19081134]
6. NFKB1+RELB complex induces transcription of [this gene product] [ExTRI; PMID 19081134]
7. NFKB2 complex induces transcription of [this gene product] [ExTRI; PMID 19081134]
8. NFKB2+REL complex induces transcription of [this gene product] [ExTRI; PMID 19081134]
9. NFKB2+RELA complex induces transcription of [this gene product] [ExTRI; PMID 19081134]
10. NFKB2+RELB complex induces transcription of [this gene product] [ExTRI; PMID 19081134]
11. REL complex induces transcription of [this gene product] [ExTRI; PMID 19081134]
12. RELA complex induces transcription of [this gene product] [ExTRI; PMID 19081134]
13. RELA+RELB complex induces transcription of [this gene product] [ExTRI; PMID 19081134]
14. RELB complex induces transcription of [this gene product] [ExTRI; PMID 19081134]
15. REL+RELA complex induces transcription of [this gene product] [ExTRI; PMID 19081134]
16. REL+RELB complex induces transcription of [this gene product] [ExTRI; PMID 19081134]
17. Transcription factors without a cited paper, each regulates transcription of [this gene product]: CEBPA, CTCF, EGR1, ESR1, ETS1, FOS, FOXA1, GATA2, HNF4A, STAT1, TAL1, TFAP2C, ZNF263 [PAZAR, DoRothEA confidence D]; HIF1A [RegNetwork, TRED, DoRothEA confidence D]

Intercellular roles and location: ecm, ligand, secreted

Target: TAC4
Identifier: Q86UU9
Protein name: Tachykinin-4